Pathway: Base excision repair - Trichlorobacter lovleyi
KEGG pathway glo03410
Organism: Trichlorobacter lovleyi (Prokaryotes > Bacteria > Thermodesulfobacteriota > Trichlorobacter)
Genes are placed on KEGG's reference pathway by orthology. The organism may not use every step.
Class: Genetic Information Processing > Replication and repair

Base excision repair (BER) is the predominant DNA damage repair pathway for the processing of small base lesions, derived from oxidation and alkylation damages. BER is normally defined as DNA repair initiated by lesion-specific DNA glycosylases and completed by either of the two sub-pathways: short-patch BER where only one nucleotide is replaced and long-patch BER where 2-13 nucleotides are replaced. Each sub-pathway of BER relies on the formation of protein complexes that assemble at the site of the DNA lesion and facilitate repair in a coordinated fashion. This process of complex formation appears to provide an increase in specificity and efficiency to the BER pathway, thereby facilitating the maintenance of genome integrity by preventing the accumulation of highly toxic repair intermediates.

Genes
* Glov_1327: DNA-(apurinic or apyrimidinic site) lyase [K10773; EC 3.2.2.-, 4.2.99.18]
* Glov_0985: HhH-GPD family protein [K03575; EC 3.2.2.31]
* Glov_1968: formamidopyrimidine-DNA glycosylase [K10563; EC 3.2.2.23, 4.2.99.18]
* Glov_2665: HhH-GPD family protein [K01247; EC 3.2.2.21]
* Glov_0058: DNA-3-methyladenine glycosylase I [K01246; EC 3.2.2.20]
* Glov_3339: phage SPO1 DNA polymerase-related protein [K21929; EC 3.2.2.27]
* Glov_3584: apurinic endonuclease Apn1 [K01151; EC 3.1.21.2]
* Glov_2798: DNA polymerase I [K02335; EC 2.7.7.7]
* Glov_2006: single-stranded-DNA-specific exonuclease RecJ [K07462; EC 3.1.-.-]
* Glov_2927: DNA ligase, NAD-dependent [K01972; EC 6.5.1.2]
